# Neoplastic Processes

Organism: Mus musculus
Source: Rat Genome Database disease ontology annotations
Further genes annotated only to more specific terms: 746
Evidence codes: ISO sequence orthology

The pathological mechanisms and forms taken by tissue during degeneration into a neoplasm and its subsequent activity.

Genes annotated directly (9):
- Chaf1b (chromatin assembly factor 1, subunit B): ISO PMID:22882088
- Erg (ETS transcription factor): ISO from CTD PMID:27783944
- Etv1 (ets variant 1): ISO from CTD PMID:27783944
- Etv4 (ets variant 4): ISO from CTD PMID:27783944
- Etv5 (ets variant 5): ISO from CTD PMID:27783944
- Ewsr1 (Ewing sarcoma breakpoint region 1): ISO from CTD PMID:27783944
- Hdlbp (high density lipoprotein (HDL) binding protein): ISO from CTD PMID:25129143
- Hoxd9 (homeobox D9): ISO from CTD PMID:26075790
- Hras (Hras proto-oncogene, GTPase): ISO from CTD PMID:12082015

Identifier: DOID:9008192
Parent terms: is a disease of cellular proliferation; is a Pathologic Processes
Child terms with annotated genes: Neoplasm Metastasis (512); Anaplasia (2); Spontaneous Neoplasm Regression (2); Residual Neoplasm (2); Neoplasm Invasiveness (207); Neoplasm Recurrence, Local (42); Carcinogenesis (172)
